Type IV secretion system in Aquicella siphonis SGT-108

Genome GCF_902459485.1 (Gammaproteobacteria); 3 of 18 orthologous groups present.

- VirB4, Type IV secretion system ATPase VirB4 (COG3451): AQULUS_RS09870 (WP_148339984.1, 1008 aa)
- VirB10, Type IV secretion/DNA transfer system protein VirB10/TraF (COG2948): AQULUS_RS09895 (WP_148339989.1, 772 aa)
- VirD4, Type IV secretion/DNA transfer system ATPase VirD4/TraG/TraD (COG3505): AQULUS_RS09930 (WP_148339996.1, 785 aa)
Not found in this genome: VirB1 (COG6031), VirB2 (COG3838), VirB3 (COG3702), VirB5 (COG6032), VirB6 (COG3704), VirB7 (COG6033), VirB8 (COG3736), VirB9 (COG3504), VirB11 (COG0630), VirD2 (COG3843), VirJ (COG3946), TraF (COG4959), TrbD (COG5268), TrbF (COG3701), TrbL (COG3846)
